# Apelin signaling pathway - Nyctereutes procyonoides (raccoon dog)
KEGG pathway npo04371
Organism: Nyctereutes procyonoides (raccoon dog) (Eukaryotes > Animals > Mammals > Carnivora)
Projected from a reference pathway through KEGG orthologs, so not all of it need apply to this organism.
Class: Environmental Information Processing > Signal transduction

Apelin is an endogenous peptide capable of binding the apelin receptor (APJ), which was originally described as an orphan G-protein-coupled receptor. Apelin and APJ are widely expressed in various tissues and organ systems. They are implicated in different key physiological processes such as angiogenesis, cardiovascular functions, cell proliferation and energy metabolism regulation. On the other hand, this ligand receptor couple is also involved in several pathologies including diabetes, obesity, cardiovascular disease and cancer.

[Interactions and regulation (reference wiring, genes placed by orthology)]
  The complex of NOTCH3 + JAG1 induces expression of CCND1.
  APLN activates APLNR.
  APLN represses expression of TGFBR1 and SERPINE1.
  APLNR binds GNAI1 group (GNAI1, GNAI3, GNAI2, GNB1, GNB2, GNB3, GNB4, GNB5, GNG2, GNG3, GNG4, GNG5, GNG7, GNG8, GNG10, GNG11, GNG12, GNG14, GNG13, GNGT1, GNGT2, 129520847 [GNG5]), GNAQ group (GNAQ, GNB1, GNB2, GNB3, GNB4, GNB5, GNG2, GNG3, GNG4, GNG5, GNG7, GNG8, GNG10, GNG11, GNG12, GNG14, GNG13, GNGT1, GNGT2, 129520847 [GNG5]) and GNA13 group (GNA13, GNB1, GNB2, GNB3, GNB4, GNB5, GNG2, GNG3, GNG4, GNG5, GNG7, GNG8, GNG10, GNG11, GNG12, GNG14, GNG13, GNGT1, GNGT2, 129520847 [GNG5]).
  APLNR indirectly induces expression of PIK3C3/PIK3R4.
  GNAI1 group activates PIK3CG/PIK3R6/PIK3R5 and PRKCE.
  GNAI1 group inhibits ADCY2 group (ADCY2, ADCY3, ADCY4, ADCY5, ADCY6, ADCY7, ADCY8, ADCY9, ADCY10, 129515724 [ADCY1], 129516202 [ADCY1], 129512837 [ADCY10]).
  PRKCE activates HRAS group (HRAS, KRAS, NRAS, RRAS, RRAS2, MRAS), SLC9A1 and MYLK4 group (MYLK4, MYLK, MYLK3, MYLK2).
  MYLK4 group activates MYL2/MYL3/MYL4 by phosphorylation.
  HRAS group activates RAF1.
  RAF1 activates MAP2K1/MAP2K2 by phosphorylation.
  MAP2K1/MAP2K2 activates MAPK1/MAPK3/129502349 [ERK] by phosphorylation.
  MAPK1/MAPK3/129502349 [ERK] activates RPS6KB2/RPS6KB1 by phosphorylation.
  MAPK1/MAPK3/129502349 [ERK] activates SLC9A1.
  RPS6KB2/RPS6KB1 activates RPS6/129496170 [RP-S6e]/129498666 [RP-S6e].
  ADCY2 group activates 3',5'-Cyclic AMP.
  3',5'-Cyclic AMP activates PRKACB/PRKACA.
  PRKACB/PRKACA activates LIPE by phosphorylation.
  PIK3CG/PIK3R6/PIK3R5 acts indirectly on AKT3 group (AKT3, AKT1, AKT2, 129517633 [AKT], 129514778 [AKT]) (phosphorylation).
  AKT3 group activates NOS1/NOS2/NOS3, MAPK1/MAPK3/129502349 [ERK] and PDE3B by phosphorylation.
  AKT3 group indirectly activates MTOR.
  NOS1/NOS2/NOS3 activates Nitric oxide.
  MTOR activates RPS6KB2/RPS6KB1 by phosphorylation.
  MAPK1/MAPK3/129502349 [ERK] activates RPS6KB2/RPS6KB1.
  MAPK1/MAPK3/129502349 [ERK] induces expression of EGR1 and JAG1.
  JAG1 binds NOTCH3.
  EGR1 induces expression of SPP1.
  PDE3B inhibits 3',5'-Cyclic AMP.
  GNAQ group activates PRKAA2 group (PRKAA2, PRKAA1, PRKAB1, PRKAB2, PRKAG2, PRKAG3, PRKAG1), HRAS group and PLCB1 group (PLCB1, PLCB2, PLCB4, PLCB3).
  PLCB1 group activates D-myo-Inositol 1,4,5-trisphosphate and Diacylglycerol.
  Diacylglycerol activates PRKCE.
  D-myo-Inositol 1,4,5-trisphosphate activates ITPR1/ITPR2/ITPR3 and RYR1/RYR2/RYR3.
  RYR1/RYR2/RYR3 activates Calcium cation.
  Calcium cation activates CALM1 group (CALM1, CALML6, CALML4, CALM3, CALM2, CALML5, 129513685 [CALM]).
  CALM1 group activates MYLK4 group and NOS1/NOS2/NOS3.
  PRKAA2 group induces expression of PLIN1.
  PRKAA2 group indirectly induces expression of PPARGC1A and KLF2.
  PRKAA2 group indirectly represses expression of SPHK2/SPHK1.
  PPARGC1A induces expression of UCP1, NRF1 and TFAM.
  KLF2 induces expression of NOS1/NOS2/NOS3.
  SPHK2/SPHK1 activates Sphingosine 1-phosphate.
  PIK3C3/PIK3R4 binds BECN2/BECN1.
  BECN2/BECN1 activates MAP1LC3C/MAP1LC3A/MAP1LC3B.
  GNA13 group indirectly activates CAMK4.
  CAMK4 inhibits HDAC4/HDAC5 by phosphorylation.
  HDAC4/HDAC5 represses expression of MEF2A group (MEF2A, MEF2B, MEF2C, MEF2D).
  MEF2A group induces expression of KLF2.
  TGFBR1 activates SMAD2/SMAD3.
  SMAD2/SMAD3 binds 129495555 [SMAD4]/129514601 [SMAD4].
  SERPINE1 inhibits PLAT.
  PLAT inhibits Fibrin.
  The complex of 129495555 [SMAD4]/129514601 [SMAD4] + SMAD2/SMAD3 induces expression of SPHK2/SPHK1, ACTA2 and CCN2.
  The complex of 129495555 [SMAD4]/129514601 [SMAD4] + SMAD2/SMAD3 represses expression of CDH1/129496858 [CDH1].
  AGTR1 activates SERPINE1.

[Genes]
  129515724: adenylate cyclase 1 [K08041; EC 4.6.1.1]
  129516202: adenylate cyclase 1 [K08041; EC 4.6.1.1]
  ADCY2 (129498939): adenylate cyclase type 2 [K08042; EC 4.6.1.1]
  ADCY3 (129510932): adenylate cyclase type 3 [K08043; EC 4.6.1.1]
  ADCY4 (129499511): adenylate cyclase type 4 isoform X1 [K08044; EC 4.6.1.1]
  ADCY5 (129503910): adenylate cyclase type 5 [K08045; EC 4.6.1.1]
  ADCY6 (129517234): adenylate cyclase type 6 isoform X1 [K08046; EC 4.6.1.1]
  ADCY7 (129513386): adenylate cyclase type 7 isoform X1 [K08047; EC 4.6.1.1]
  ADCY8 (129502672): adenylate cyclase type 8 [K08048; EC 4.6.1.1]
  ADCY9 (129519450): adenylate cyclase type 9 [K08049; EC 4.6.1.1]
  ADCY10 (129508573): adenylate cyclase type 10 [K11265; EC 4.6.1.1]
  129512837: adenylate cyclase type 10-like [K11265; EC 4.6.1.1]
  PRKACB (129519960): cAMP-dependent protein kinase catalytic subunit beta isoform X1 [K04345; EC 2.7.11.11]
  PRKACA (129521768): cAMP-dependent protein kinase catalytic subunit alpha isoform X1 [K04345; EC 2.7.11.11]
  LIPE (129500999): hormone-sensitive lipase isoform X1 [K07188; EC 3.1.1.79]
  APLN (129518279): apelin [K05225]
  APLNR (129494429): apelin receptor [K04174]
  GNAI1 (129494269): guanine nucleotide-binding protein G(i) subunit alpha-1 [K04630]
  GNAI3 (129519569): guanine nucleotide-binding protein G(i) subunit alpha-3 [K04630]
  GNAI2 (129522106): guanine nucleotide-binding protein G(i) subunit alpha-2 [K04630]
  GNB1 (129497735): guanine nucleotide-binding protein G(I)/G(S)/G(T) subunit beta-1 [K04536]
  GNB2 (129520313): guanine nucleotide-binding protein G(I)/G(S)/G(T) subunit beta-2 [K04537]
  GNB3 (129503454): guanine nucleotide-binding protein G(I)/G(S)/G(T) subunit beta-3 [K07825]
  GNB4 (129498348): guanine nucleotide-binding protein subunit beta-4 [K04538]
  GNB5 (129506463): guanine nucleotide-binding protein subunit beta-5 isoform X1 [K04539]
  GNG2 (129496421): guanine nucleotide-binding protein G(I)/G(S)/G(O) subunit gamma-2 [K07826]
  GNG3 (129501173): guanine nucleotide-binding protein G(I)/G(S)/G(O) subunit gamma-3 [K04540]
  GNG4 (129499161): guanine nucleotide-binding protein G(I)/G(S)/G(O) subunit gamma-4 isoform X1 [K04541]
  GNG5 (129520219): guanine nucleotide-binding protein G(I)/G(S)/G(O) subunit gamma-5 [K04542]
  129520847: guanine nucleotide-binding protein G(I)/G(S)/G(O) subunit gamma-5-like [K04542]
  GNG7 (129522362): guanine nucleotide-binding protein G(I)/G(S)/G(O) subunit gamma-7 [K04543]
  GNG8 (129499702): guanine nucleotide-binding protein G(I)/G(S)/G(O) subunit gamma-8 [K04544]
  GNG10 (129494664): guanine nucleotide-binding protein G(I)/G(S)/G(O) subunit gamma-10 [K04545]
  GNG11 (129498223): guanine nucleotide-binding protein G(I)/G(S)/G(O) subunit gamma-11 [K04546]
  GNG12 (129519244): guanine nucleotide-binding protein G(I)/G(S)/G(O) subunit gamma-12 [K04347]
  GNG14 (129521436): putative guanine nucleotide-binding protein G(I)/G(S)/G(O) subunit gamma-14 [K04347]
  GNG13 (129519415): guanine nucleotide-binding protein G(I)/G(S)/G(O) subunit gamma-13 [K04547]
  GNGT1 (129498294): guanine nucleotide-binding protein G(T) subunit gamma-T1 [K04548]
  GNGT2 (129512848): guanine nucleotide-binding protein G(I)/G(S)/G(O) subunit gamma-T2 [K04549]
  GNAQ (129500644): guanine nucleotide-binding protein G(q) subunit alpha [K04634]
  PLCB1 (129496894): 1-phosphatidylinositol 4,5-bisphosphate phosphodiesterase beta-1 isoform X1 [K05858; EC 3.1.4.11]
  PLCB2 (129504276): 1-phosphatidylinositol 4,5-bisphosphate phosphodiesterase beta-2 isoform X1 [K05858; EC 3.1.4.11]
  PLCB4 (129497646): 1-phosphatidylinositol 4,5-bisphosphate phosphodiesterase beta-4 isoform X1 [K05858; EC 3.1.4.11]
  PLCB3 (129500550): 1-phosphatidylinositol 4,5-bisphosphate phosphodiesterase beta-3 [K05858; EC 3.1.4.11]
  ITPR1 (129521608): inositol 1,4,5-trisphosphate receptor type 1 isoform X1 [K04958]
  ITPR2 (129505465): inositol 1,4,5-trisphosphate receptor type 2 [K04959]
  ITPR3 (129512495): inositol 1,4,5-trisphosphate receptor type 3 isoform X1 [K04960]
  RYR1 (129499919): ryanodine receptor 1 [K04961]
  RYR2 (129499256): ryanodine receptor 2 [K04962]
  RYR3 (129504130): ryanodine receptor 3 [K04963]
  CALM1 (129495972): calmodulin-1 [K02183]
  CALML6 (129497741): calmodulin-like protein 6 [K02183]
  CALML4 (129506414): calmodulin-like protein 4 isoform X1 [K02183]
  CALM3 (129500769): calmodulin-3 [K02183]
  CALM2 (129511712): calmodulin-2 isoform X1 [K02183]
  129513685: calmodulin-like protein 3 [K02183]
  CALML5 (129513765): calmodulin-like protein 5 [K02183]
  NOS1 (129508386): nitric oxide synthase, brain [K13240; EC 1.14.13.39]
  NOS2 (129515870): nitric oxide synthase, inducible [K13241; EC 1.14.13.39]
  NOS3 (129515953): nitric oxide synthase, endothelial isoform X1 [K13242; EC 1.14.13.39]
  PRKCE (129511727): protein kinase C epsilon type isoform X1 [K18050; EC 2.7.11.13]
  SLC9A1 (129513730): sodium/hydrogen exchanger 1 [K05742]
  SLC8A3 (129495833): sodium/calcium exchanger 3 isoform X1 [K05849]
  SLC8A2 (129500162): sodium/calcium exchanger 2 isoform X1 [K05849]
  SLC8A1 (129510994): sodium/calcium exchanger 1 isoform X1 [K05849]
  MYLK4 (129508073): myosin light chain kinase family member 4 [K00907; EC 2.7.11.18]
  MYLK (129504033): LOW QUALITY PROTEIN: myosin light chain kinase, smooth muscle [K00907; EC 2.7.11.18]
  MYLK3 (129520884): myosin light chain kinase 3 [K00907; EC 2.7.11.18]
  MYLK2 (129521550): myosin light chain kinase 2, skeletal/cardiac muscle [K00907; EC 2.7.11.18]
  MYL2 (129508394): myosin regulatory light chain 2, ventricular/cardiac muscle isoform [K10351]
  MYL3 (129521946): myosin light chain 3 [K12749]
  MYL4 (129513943): myosin light chain 4 [K12750]
  HRAS (129494224): GTPase HRas isoform X1 [K02833]
  KRAS (129505561): GTPase KRas isoform X1 [K07827]
  NRAS (129501466): GTPase NRas [K07828]
  RRAS (129500260): ras-related protein R-Ras [K07829]
  RRAS2 (129504807): ras-related protein R-Ras2 isoform X1 [K07830]
  MRAS (129507169): ras-related protein M-Ras [K07831]
  RAF1 (129522592): RAF proto-oncogene serine/threonine-protein kinase isoform X1 [K04366; EC 2.7.11.1]
  MAP2K1 (129506345): dual specificity mitogen-activated protein kinase kinase 1 [K04368; EC 2.7.12.2]
  MAP2K2 (129522322): dual specificity mitogen-activated protein kinase kinase 2 [K04369; EC 2.7.12.2]
  129502349: mitogen-activated protein kinase 1/3 [K04371; EC 2.7.11.24]
  MAPK1 (129507918): mitogen-activated protein kinase 1 [K04371; EC 2.7.11.24]
  MAPK3 (129519082): mitogen-activated protein kinase 3 [K04371; EC 2.7.11.24]
  RPS6KB2 (129501834): ribosomal protein S6 kinase beta-2 isoform X1 [K04688; EC 2.7.11.1]
  RPS6KB1 (129510988): ribosomal protein S6 kinase beta-1 isoform X1 [K04688; EC 2.7.11.1]
  RPS6 (129494834): 40S ribosomal protein S6 [K02991]
  129496170: 40S ribosomal protein S6-like [K02991]
  129498666: 40S ribosomal protein S6-like [K02991]
  PIK3CG (129494039): phosphatidylinositol 4,5-bisphosphate 3-kinase catalytic subunit gamma isoform [K21289; EC 2.7.1.153]
  PIK3R6 (129496567): phosphoinositide 3-kinase regulatory subunit 6 isoform X1 [K21290]
  PIK3R5 (129497926): phosphoinositide 3-kinase regulatory subunit 5 isoform X1 [K21290]
  AKT3 (129508823): RAC-gamma serine/threonine-protein kinase [K04456; EC 2.7.11.1]
  AKT1 (129495892): RAC-alpha serine/threonine-protein kinase [K04456; EC 2.7.11.1]
  AKT2 (129499851): RAC-beta serine/threonine-protein kinase isoform X1 [K04456; EC 2.7.11.1]
  129517633: RAC serine/threonine-protein kinase [K04456; EC 2.7.11.1]
  129514778: RAC serine/threonine-protein kinase [K04456; EC 2.7.11.1]
  MTOR (129513263): serine/threonine-protein kinase mTOR [K07203; EC 2.7.11.1]
  EGR1 (129495267): early growth response protein 1 [K09203]
  SPP1 (129501726): osteopontin isoform X1 [K06250]
  JAG1 (129523312): protein jagged-1 [K06052]
  NOTCH3 (129521495): neurogenic locus notch homolog protein 3 [K20995]
  CCND1 (129502968): G1/S-specific cyclin-D1 [K04503]
  PDE3B (129505013): cGMP-inhibited 3',5'-cyclic phosphodiesterase 3B [K13296; EC 3.1.4.17]
  PIK3C3 (129508763): phosphatidylinositol 3-kinase catalytic subunit type 3 [K00914; EC 2.7.1.137]
  PIK3R4 (129506936): phosphoinositide 3-kinase regulatory subunit 4 [K08333; EC 2.7.11.1]
  BECN2 (129509009): beclin-2 [K08334]
  BECN1 (129506607): beclin-1 isoform X1 [K08334]
  MAP1LC3C (129509010): microtubule-associated proteins 1A/1B light chain 3C [K10435]
  MAP1LC3A (129495106): microtubule-associated proteins 1A/1B light chain 3A [K10435]
  MAP1LC3B (129497511): microtubule-associated proteins 1A/1B light chain 3B [K10435]
  PRKAA2 (129497187): 5'-AMP-activated protein kinase catalytic subunit alpha-2 isoform X1 [K07198; EC 2.7.11.31]
  PRKAA1 (129509489): 5'-AMP-activated protein kinase catalytic subunit alpha-1 isoform X1 [K07198; EC 2.7.11.31]
  PRKAB1 (129508196): 5'-AMP-activated protein kinase subunit beta-1 [K07199]
  PRKAB2 (129501380): 5'-AMP-activated protein kinase subunit beta-2 isoform X1 [K07199]
  PRKAG2 (129515690): 5'-AMP-activated protein kinase subunit gamma-2 isoform X1 [K07200]
  PRKAG3 (129523044): 5'-AMP-activated protein kinase subunit gamma-3 [K07200]
  PRKAG1 (129517320): 5'-AMP-activated protein kinase subunit gamma-1 isoform X1 [K07200]
  PLIN1 (129510600): perilipin-1 isoform X1 [K08768]
  PPARGC1A (129510471): peroxisome proliferator-activated receptor gamma coactivator 1-alpha [K07202]
  UCP1 (129504375): mitochondrial brown fat uncoupling protein 1 isoform X1 [K08769]
  NRF1 (129498079): nuclear respiratory factor 1 isoform X1 [K11831]
  TFAM (129499233): transcription factor A, mitochondrial [K11830]
  KLF2 (129521615): Krueppel-like factor 2 [K17845]
  SPHK2 (129500218): sphingosine kinase 2 isoform X1 [K04718; EC 2.7.1.91]
  SPHK1 (129515030): sphingosine kinase 1 isoform X1 [K04718; EC 2.7.1.91]
  GNA13 (129510400): guanine nucleotide-binding protein subunit alpha-13 [K04639]
  CAMK4 (129503274): calcium/calmodulin-dependent protein kinase type IV [K05869; EC 2.7.11.17]
  HDAC4 (129493866): histone deacetylase 4 isoform X1 [K11406; EC 3.5.1.98]
  HDAC5 (129504260): histone deacetylase 5 isoform X1 [K11406; EC 3.5.1.98]
  MEF2A (129510149): myocyte-specific enhancer factor 2A isoform X1 [K09260]
  MEF2B (129522003): myocyte-specific enhancer factor 2B [K09261]
  MEF2C (129501658): myocyte-specific enhancer factor 2C isoform X1 [K04454]
  MEF2D (129508749): myocyte-specific enhancer factor 2D isoform X1 [K09262]
  TGFBR1 (129495112): TGF-beta receptor type-1 isoform X1 [K04674; EC 2.7.11.30]
  SMAD2 (129508622): mothers against decapentaplegic homolog 2 isoform X1 [K04500]
  SMAD3 (129506293): mothers against decapentaplegic homolog 3 isoform X1 [K23605]
  129495555: mothers against decapentaplegic homolog 4 [K04501]
  129514601: mothers against decapentaplegic homolog 4 [K04501]
  ACTA2 (129508126): actin, aortic smooth muscle [K12313]
  CDH1 (129496751): cadherin-1 [K05689]
  129496858: cadherin-1-like [K05689]
  CCN2 (129509301): CCN family member 2 [K06827]
  AGTR1 (129507359): type-1 angiotensin II receptor [K04166]
  SERPINE1 (129519469): plasminogen activator inhibitor 1 [K03982]
  PLAT (129516213): tissue-type plasminogen activator [K01343; EC 3.4.21.68]

[Compounds on the reference map, across all species]
Calcium cation; H+; Diacylglycerol; Fibrin; Nitric oxide; 3',5'-Cyclic AMP; D-myo-Inositol 1,4,5-trisphosphate; Sodium cation; Sphingosine 1-phosphate

[Related pathways]
  MAPK signaling pathway; Calcium signaling pathway; Autophagy - animal; mTOR signaling pathway; PI3K-Akt signaling pathway; AMPK signaling pathway; Vascular smooth muscle contraction; Tight junction; Regulation of lipolysis in adipocytes
